EMBL GEMs Cyclobacterium halophilum IBRC M 10761: Aromatic Compound degradation
Organism: Cyclobacterium halophilum IBRC M 10761
6 reactions and 2 genes.
The model file names no subsystems; reactions are grouped by the subsystem or pathway that their identifiers have in BiGG, VMH, KEGG or MetaCyc, so a group may be only a fragment of its pathway.

reaction | equation | compartment | EC | gene rule | PMID
Benzoylsuccinyl-CoA thiolase | CoA + 4 H+ + O-Succinylbenzoyl-CoA <=> Succinyl-CoA + Benzoyl-CoA | cytosol | - | - | -
Succinyl:benzoate CoA transferase | 4 H+ + Succinyl-CoA + Benzoate <=> Succinate + Benzoyl-CoA | cytosol | - | WP_092175143.1 | -
Succinyl:4-hydroxybenzoate CoA transferase | 4-Hydroxybenzoate + Succinyl-CoA <=> Succinate + 4 hydroxybenoyl CoA | cytosol | - | WP_092175143.1 | -
4-hydroxybenzoylCoA reducatse | 6 H+ + 4 hydroxybenoyl CoA + Ferredoxin (reduced form 4:2) => H2O + Benzoyl-CoA + Ferredoxin (oxidized form 4:2) | cytosol | - | - | -
Benzaldehyde dehydrogenase | H2O + NAD+ + Benzaldehyde => 2 H+ + NADH + Benzoate | cytosol | 1.2.1.29 | WP_092168915.1 | -
VNDH 2 | H2O + NAD+ + 4-Hydroxybenzaldehyde => 4-Hydroxybenzoate + 2 H+ + NADH | cytosol | 1.2.1.64 | WP_092168915.1 | -